One subsystem of 2699836.3 (emmamglass/ProbioticsAndWomensHealth), a genome-scale metabolic model of Staphylococcus roterodami: 7 reactions and 10 genes.
The model file names no subsystems; reactions are grouped by the subsystem or pathway that their identifiers have in BiGG, VMH, KEGG or MetaCyc, so a group may be only a fragment of its pathway.
Identifiers like suh:SAMSHR1132_15830 are KEGG genes, often of other species, which seem to stand in for this genome's matching genes.

reaction | equation | compartment | EC | gene rule | PMID
ATP:propanoate adenyltransferase | Propionate + ATP => Propionyladenylate + PPi | cytosol | 6.2.1.1, 6.2.1.17 | suh:SAMSHR1132_15830 or suh:SAMSHR1132_24240 or lok:Loa_02491 | -
Propionyladenylate:Coa Propionyltransferase | CoA + Propionyladenylate <=> AMP + H+ + Propionyl-CoA | cytosol | 6.2.1.1, 6.2.1.17 | suh:SAMSHR1132_15830 or suh:SAMSHR1132_24240 or lok:Loa_02491 | -
PTAALT-RXN | Phosphate + Propionyl-CoA <=> CoA + Propionyl phosphate | cytosol | 2.3.1.-, 2.3.1.222, 2.3.1.8 | suh:SAMSHR1132_05320 or orh:Ornrh_2294 | -
ATP:propanoate phosphotransferase | ATP + Propionate <=> Propionyl phosphate + ADP | cytosol | 2.7.2.1, 2.7.2.15 | suh:SAMSHR1132_15610 | -
2-Oxobutanoate formate lyase | CoA + 2-Oxobutyrate <=> Formate + Propionyl-CoA | cytosol | 2.3.1.-, 2.3.1.54 | sau:SA0218 | -
Lactoyl-Coa:Propanoate Coa-Transferase | Lactoyl-CoA + Propionate <=> Propionyl-CoA + L-Lactate | cytosol | 2.8.3.-, 2.8.3.1 | suh:SAMSHR1132_02000 | -
2-Hydroxybutyrate:NAD+ oxidoreductase | 2-Hydroxybutyrate + NAD <=> NADH + H+ + 2-Oxobutyrate | cytosol | 1.1.1.27 | suh:SAMSHR1132_02090 or sam:MW2521 | -

Subsystem: Propanoate metabolism